A KEGG organism pathway
Organism: Metabacillus elymi (Prokaryotes > Bacteria > Bacilli > Metabacillus)
Derived from the reference map by orthology, which does not show that the pathway is active here.

[Reaction sequence 1]
Step 1: Acetyl-CoA + Oxaloacetate <=> Citrate. Citrate + CoA <=> Acetyl-CoA + H2O + Oxaloacetate (R00351, EC 2.3.3.1, 2.3.3.5). Catalysed by citrate synthase: citZ (HUW50_02180).
Step 2: Citrate <=> cis-Aconitate. Citrate <=> cis-Aconitate + H2O (R01325, EC 4.2.1.3). Catalysed by aconitate hydratase: acnA (HUW50_21030).
Step 3: cis-Aconitate <=> Isocitrate. Isocitrate <=> cis-Aconitate + H2O (R01900, EC 4.2.1.3). Catalysed by aconitate hydratase: acnA.
Step 4: Isocitrate => Glyoxylate. Isocitrate <=> Succinate + Glyoxylate (R00479, EC 4.1.3.1). Catalysed by isocitrate/methylisocitrate lyase: aceA (HUW50_13185).
Step 5: Acetyl-CoA + Glyoxylate <=> (S)-Malate. (S)-Malate + CoA <=> Acetyl-CoA + H2O + Glyoxylate (R00472, EC 2.3.3.9). Catalysed by malate synthase: aceB (HUW50_13180).
Step 6: (S)-Malate <=> Oxaloacetate. (S)-Malate + NAD+ <=> Oxaloacetate + NADH + H+ (R00342, EC 1.1.1.37). Catalysed by malate dehydrogenase: mdh (HUW50_02170).

[Reaction sequence 2]
Step 1: Propanoyl-CoA => (S)-Methylmalonyl-CoA. ATP + Propanoyl-CoA + HCO3- <=> ADP + Orthophosphate + (S)-Methylmalonyl-CoA (R01859, EC 6.4.1.3). Catalysed by propionyl-CoA carboxylase beta subunit: HUW50_00095.
Step 2: (S)-Methylmalonyl-CoA => (R)-Methylmalonyl-CoA. (R)-Methylmalonyl-CoA <=> (S)-Methylmalonyl-CoA (R02765, EC 5.1.99.1). Catalysed by methylmalonyl-CoA/ethylmalonyl-CoA epimerase: mce (HUW50_00100), HUW50_23490, HUW50_24625.
Step 3: (R)-Methylmalonyl-CoA <=> Succinyl-CoA (R00833, EC 5.4.99.2). Catalysed by methylmalonyl-CoA mutase: scpA (HUW50_00145), HUW50_00150.

[Further reactions]
  Acetyl-CoA => Acetoacetyl-CoA. 2 Acetyl-CoA <=> CoA + Acetoacetyl-CoA (R00238, EC 2.3.1.9). Catalysed by acetyl-CoA C-acetyltransferase: HUW50_08110, HUW50_13235, HUW50_17520.
  (2S)-Ethylmalonyl-CoA <=> (2R)-Ethylmalonyl-CoA (R09979, EC 5.1.99.1). Catalysed by methylmalonyl-CoA/ethylmalonyl-CoA epimerase: mce, HUW50_23490, HUW50_24625.
  2-Phosphoglycolate => Glycolate. 2-Phosphoglycolate + H2O <=> Glycolate + Orthophosphate (R01334, EC 3.1.3.18). Catalysed by phosphoglycolate phosphatase: HUW50_23325.
  Hydrogen peroxide => Oxygen. 2 Hydrogen peroxide <=> Oxygen + 2 H2O (R00009, EC 1.11.1.6). Catalysed by catalase: HUW50_12625, HUW50_20830.
  Glyoxylate + L-Glutamate => 2-Oxoglutarate + Glycine. Glycine + 2-Oxoglutarate <=> Glyoxylate + L-Glutamate (R00372, EC 2.6.1.-). Catalysed by 2-aminoadipate transaminase: HUW50_03635.
  Glyoxylate => Glycine. L-Alanine + Glyoxylate <=> Pyruvate + Glycine (R00369, EC 2.6.1.-). Catalysed by 2-aminoadipate transaminase: HUW50_03635.
  Glycine => L-Serine. 5,10-Methylenetetrahydrofolate + Glycine + H2O <=> Tetrahydrofolate + L-Serine (R00945, EC 2.1.2.1). Catalysed by glycine hydroxymethyltransferase: HUW50_07955.
  Hydroxypyruvate => D-Glycerate. D-Glycerate + NAD+ <=> Hydroxypyruvate + NADH + H+ (R01388, EC 1.1.1.26, 1.1.1.81). Catalysed by glyoxylate reductase: HUW50_04710, HUW50_14440; glyoxylate/hydroxypyruvate/2-ketogluconate reductase: HUW50_16080.
  Hydroxypyruvate => D-Glycerate. D-Glycerate + NADP+ <=> Hydroxypyruvate + NADPH + H+ (R01392, EC 1.1.1.79, 1.1.1.81). Catalysed by glyoxylate/hydroxypyruvate/2-ketogluconate reductase: HUW50_16080.
  Glycine => Ammonia. Glycine + Tetrahydrofolate + NAD+ <=> 5,10-Methylenetetrahydrofolate + Ammonia + CO2 + NADH + H+ (R01221, EC 1.4.1.27). Catalysed by glycine cleavage system P protein (glycine dehydrogenase) subunit 1: gcvPA (HUW50_00530); glycine cleavage system P protein (glycine dehydrogenase) subunit 2: gcvPB (HUW50_00525); dihydrolipoyl dehydrogenase: lpdA (HUW50_00170), lpdA (HUW50_18940); glycine cleavage system T protein (aminomethyltransferase): gcvT (HUW50_00535); glycine cleavage system H protein: gcvH (HUW50_04880).
  Glycolate <=> Glyoxylate. Glycolate + NADP+ <=> Glyoxylate + NADPH + H+ (R00465, EC 1.1.1.79). Catalysed by glyoxylate/hydroxypyruvate/2-ketogluconate reductase: HUW50_16080.
  Glycolate <=> Glyoxylate. Glycolate + NAD+ <=> Glyoxylate + NADH + H+ (R00717, EC 1.1.1.26). Catalysed by glyoxylate reductase: HUW50_04710, HUW50_14440.
  L-Glutamate => L-Glutamine. ATP + L-Glutamate + Ammonia <=> ADP + Orthophosphate + L-Glutamine (R00253, EC 6.3.1.2). Catalysed by glutamine synthetase: glnA (HUW50_20310), glnA (HUW50_20970).
  Hydroxypyruvate <=> 2-Hydroxy-3-oxopropanoate (R01394, EC 5.3.1.22). Catalysed by hydroxypyruvate isomerase: HUW50_15890.
  D-Glycerate => 2-Phospho-D-glycerate. D-Glycerate + ATP <=> 2-Phospho-D-glycerate + ADP (R08572, EC 2.7.1.165). Catalysed by glycerate 2-kinase: HUW50_08950.
  Acetate => Acetyl-CoA. ATP + Acetate + CoA <=> AMP + Diphosphate + Acetyl-CoA (R00235, EC 6.2.1.1). Catalysed by acetyl-CoA synthetase: HUW50_02365, acsA (HUW50_02425).
  4-Hydroxy-2-oxoglutarate <=> Pyruvate + Glyoxylate (R00470, EC 4.1.3.42). Catalysed by 2-dehydro-3-deoxyphosphogluconate aldolase / (4S)-4-hydroxy-2-oxoglutarate aldolase: HUW50_06245, HUW50_16100, HUW50_17430.
  N-Formylderivatives => Formate. 10-Formyltetrahydrofolate + H2O <=> Formate + Tetrahydrofolate (R00944, EC 3.5.1.10). Catalysed by formyltetrahydrofolate deformylase: purU (HUW50_08580).
  N-Formylderivatives => Formate. L-Formylkynurenine + H2O <=> Formate + L-Kynurenine (R01959, EC 3.5.1.9). Catalysed by arylformamidase: kynB (HUW50_21205).

[Compounds on the reference map, across all species]
Oxygen; CO2; Ammonia; Pyruvate; Acetyl-CoA; L-Glutamate; 2-Oxoglutarate; Hydrogen peroxide; Acetate; Oxaloacetate; Glycine; Succinate; Glyoxylate; Formate; L-Glutamine; L-Serine; Succinyl-CoA; Propanoyl-CoA; Glycerone phosphate; Butanoyl-CoA; (S)-Malate; Citrate; Glycolate; Hydroxypyruvate; 3-Phospho-D-glycerate; Oxalate; D-Glycerate; Glycolaldehyde; Isocitrate; Oxalyl-CoA; Acetoacetyl-CoA; cis-Aconitate; meso-Tartaric acid; 2-Phospho-D-glycerate; (S)-Methylmalonyl-CoA; Formyl-CoA; Crotonoyl-CoA; Pentanoyl-CoA; (R,R)-Tartaric acid; Dihydroxyfumarate; 2-Phosphoglycolate; 4-Hydroxy-2-oxoglutarate; 2-Hydroxy-3-oxopropanoate; D-Ribulose 1,5-bisphosphate; (R)-Methylmalonyl-CoA; Ethylene glycol; Mesaconate; 3-Ethylmalate; 3-Oxalomalate; 3-Propylmalate; Formyl phosphate; 2-Hydroxy-3-oxoadipate; 2-Hydroxy-3-oxosuccinate; trans-2,3-Epoxysuccinate; (R)-3-Hydroxybutanoyl-CoA; L-threo-3-Methylaspartate; L-Malyl-CoA; L-erythro-3-Methylmalyl-CoA; 2-Methylfumaryl-CoA; N-Formylderivatives; (2S)-Ethylmalonyl-CoA; (2S)-Methylsuccinyl-CoA; (2R)-Ethylmalonyl-CoA; D-Ribulose 1-phosphate

Name of this pathway: Glyoxylate and dicarboxylate metabolism - Metabacillus elymi
KEGG pathway meku00630
Class: Metabolism > Carbohydrate metabolism

[Modules complete in this genome]
  Glyoxylate cycle (M00012)
  Glycine cleavage system (M00621)

[Related pathways]
  Glycolysis / Gluconeogenesis; Citrate cycle (TCA cycle); Pentose phosphate pathway; Ascorbate and aldarate metabolism; Fatty acid degradation; Purine metabolism; Alanine, aspartate and glutamate metabolism; Glycine, serine and threonine metabolism; Pyruvate metabolism; Vitamin B6 metabolism; Nitrogen metabolism
